S-adenosyl-L-methionine biosynthesis in Spiribacter vilamensis

Class: Amino-acid biosynthesis. Proteins placed by automatic annotation (unreviewed entries).

Sub-pathway: S-adenosyl-L-methionine from L-methionine
Step 1 of 1: methionine adenosyltransferase (EC 2.5.1.6). Genes: metK (EV698_1469, A0A4Q8D1H7)
  L-methionine + ATP + H2O = S-adenosyl-L-methionine + phosphate + diphosphate [RHEA:21080]
